Organism: Aquidulcibacter paucihalophilus 19MK03-0.1R-21, genome GCA_030285985.1 (Alphaproteobacteria); 6 of 12 orthologous groups of one pathway present.

- RlmE, 23S rRNA U2552 (ribose-2'-O)-methylase RlmE/FtsJ (COG0293; EC 2.1.1.166): KB221_09730 (WIY68379.1, 236 aa)
- RlmH, 23S rRNA pseudoU1915 N3-methylase RlmH (COG1576; EC 2.1.1.177): KB221_02135 (WIY69834.1, 154 aa)
- RlmJ, 23S rRNA A2030 N6-methylase RlmJ (COG2961; EC 2.1.1.266): KB221_12705 (WIY68934.1, 273 aa)
- RlmK, 23S rRNA G2069 N7-methylase RlmK or C1962 C5-methylase RlmI (COG1092; EC 2.1.1.264): KB221_08715 (WIY68186.1, 296 aa)
- RlmN, 23S rRNA A2503 and tRNA A37 adenine C2-methylase RlmN (COG0820; EC 2.1.1.192): KB221_00740 (WIY69566.1, 385 aa)
- RluA, 23S rRNA- or tRNA-specific pseudouridine synthase RluA (COG0564; EC 5.4.99.28;EC 5.4.99.29): KB221_04655 (WIY70324.1, 341 aa), KB221_10820 (WIY68580.1, 344 aa), KB221_10845 (WIY68585.1, 241 aa)
Not found in this genome: RlmF (COG3129), RlmL (COG0116), RlmM (COG2933), RlhA (COG0826), MrnC (COG1939), YhaM (COG3481)

Pathway or system: 23S rRNA modification.
